A KEGG organism pathway
Organism: Rickettsia massiliae MTU5 (Prokaryotes > Bacteria > Alphaproteobacteria > Rickettsia)
Derived from the reference map by orthology, which does not show that the pathway is active here.

Reactions
* Succinate semialdehyde => Succinate. Succinate semialdehyde + NAD+ + H2O <=> Succinate + NADH + H+ (R00713, EC 1.2.1.16). Catalysed by succinate-semialdehyde dehydrogenase / glutarate-semialdehyde dehydrogenase: gabD (RMA_0633).
* Succinate semialdehyde => Succinate. Succinate semialdehyde + NADP+ + H2O <=> Succinate + NADPH + H+ (R00714, EC 1.2.1.16, 1.2.1.79). Catalysed by succinate-semialdehyde dehydrogenase / glutarate-semialdehyde dehydrogenase: gabD.
* L-Glutamate <=> Ammonia + 2-Oxoglutarate. L-Glutamate + NAD+ + H2O <=> 2-Oxoglutarate + Ammonia + NADH + H+ (R00243, EC 1.4.1.2). Catalysed by glutamate dehydrogenase: RMA_1197.
* L-Glutamate => L-Glutamine. ATP + L-Glutamate + Ammonia <=> ADP + Orthophosphate + L-Glutamine (R00253, EC 6.3.1.2). Catalysed by glutamine synthetase: glnA (RMA_0676).
* L-Aspartate <=> Oxaloacetate. L-Aspartate + 2-Oxoglutarate <=> Oxaloacetate + L-Glutamate (R00355, EC 2.6.1.1). Catalysed by aspartate aminotransferase: aatA (RMA_0127).

Name of this pathway: Alanine, aspartate and glutamate metabolism - Rickettsia massiliae MTU5
KEGG pathway rms00250
Class: Metabolism > Amino acid metabolism
